Organism: Turnix velox. Proteins placed by automatic annotation (unreviewed entries).

Other members. Genes: Gk_0 (TURVEL_R07215, A0A7L3LRF6), Gk_1 (TURVEL_R05124, A0A7L3LYA5)

Pathway: glycerol degradation via glycerol kinase pathway (polyol metabolism) in Turnix velox.
